formaldehyde oxidation II (glutathione-dependent)

Organism: Zea mays NC358
Source: MaizeGDB_E2P2_NC358 E2P2 pathway table (computationally predicted pathway/genome database)

Reactions in order:
1. formaldehyde + glutathione => S-(hydroxymethyl)glutathione (EC 4.4.1.22; RXN-2961; spontaneous)
2. S-(hydroxymethyl)glutathione + NAD(P)+ => S-formylglutathione + NAD(P)H + H+ (EC 1.1.1.284; RXN-2962)
   enzyme: S-(hydroxymethyl)glutathione dehydrogenase, encoded by Zm00037ab261960
3. S-formylglutathione + H2O => H+ + formate + glutathione (EC 3.1.2.12; S-FORMYLGLUTATHIONE-HYDROLASE-RXN)
   enzyme: S-formylglutathione hydrolase, encoded by Zm00037ab010510, Zm00037ab142310, Zm00037ab367480

Genes (4): Zm00037ab261960, Zm00037ab010510, Zm00037ab142310, Zm00037ab367480

Identifier: PWY-1801
Synonyms: formaldehyde oxidation II (GSH-dependent)
Pathway class: Formaldehyde Oxidation
Evidence in the reference record: experimental

Summary (from the reference record of this pathway):
This pathway is required for the detoxification of formaldehyde and occurs in both bacteria and eukaryotes. Two enzymes involved in this pathway have been characterized in Arabidopsis thaliana: S-formylglutathione hydrolase [PMID 11888210] and glutathione-dependent formaldehyde dehydrogenase [PMID 8944774, 17087482].
